Organism: Aquilegia oxysepala
Source: MapMan bin assignment (PLAZA 5.0)

Genes assigned to this bin (1):
- Aqoxy6G00300

MapMan bin: Cell cycle organisation > organelle division > plastid division > dynamin-like protein (ARC5)
Identifier: 13.6.1.3
Parent bin: Cell cycle organisation > organelle division > plastid division
